Galactose metabolism in Pantoea agglomerans P10c
Subsystem of AGORA2 Pantoea agglomerans P10c, a genome-scale metabolic model of Pantoea agglomerans P10c, version 2.01. It holds 8 reactions and 10 genes.
Reactions are grouped by the subsystem they have in other AGORA2 strains.

1. galactonate dehydratase, EC 4.2.1.6
   D-Galactonate -> 2-Dehydro-3-deoxy-D-galactonate + H2O  (cytoplasm)
   Genes: Pantoea_agglomerans_P10c__.RAST.CDS.3277
   MetaNetX MNXR2500

2. b-galactosidase, EC 3.2.1.23
   H2O + Lactose -> D-Galactose + D-glucose  (cytoplasm)
   Genes: Pantoea_agglomerans_P10c__.RAST.CDS.282 or Pantoea_agglomerans_P10c__.RAST.CDS.2223
   MetaNetX MNXR93705

3. Galactokinase, EC 2.7.1.6
   ATP + D-Galactose -> ADP + D-galactopyranose 1-phosphate + H+  (cytoplasm)
   Genes: Pantoea_agglomerans_P10c__.RAST.CDS.2507
   MetaNetX MNXR32659

4. Galactose-1-Phosphate Uridylyltransferase, EC 2.7.7.10, 2.7.7.64
   D-galactopyranose 1-phosphate + H+ + UTP <-> Diphosphate + UDP-D-galactose(2-)  (cytoplasm)
   Genes: Pantoea_agglomerans_P10c__.RAST.CDS.2508
   Rhea 14212; KEGG R00502; MetaNetX MNXR100014

5. UDPglucose 4-Epimerase, EC 5.1.3.2
   UDPglucose <-> UDP-D-galactose(2-)  (cytoplasm)
   Genes: Pantoea_agglomerans_P10c__.RAST.CDS.472 or Pantoea_agglomerans_P10c__.RAST.CDS.3907
   KEGG R00291; MetaNetX MNXR105057

6. UDPglucose-Hexose-1-Phosphate Uridylyltransferase, EC 2.7.7.12
   D-galactopyranose 1-phosphate + UDPglucose <-> D-Glucose 1-phosphate + UDP-D-galactose(2-)  (cytoplasm)
   KEGG R00955; MetaNetX MNXR105090

7. UTP-Glucose-1-Phosphate Uridylyltransferase, EC 2.7.7.9
   D-Glucose 1-phosphate + H+ + UTP <-> Diphosphate + UDPglucose  (cytoplasm)
   Genes: Pantoea_agglomerans_P10c__.RAST.CDS.3517 or Pantoea_agglomerans_P10c__.RAST.CDS.3908
   MetaNetX MNXR69105

8. Tagatose-bisphosphate aldolase, EC 4.1.2.40
   D-Tagatose 1,6-biphosphate <-> Dihydroxyacetone phosphate + Glyceraldehyde 3-phosphate  (cytoplasm)
   Genes: Pantoea_agglomerans_P10c__.RAST.CDS.3255
   MetaNetX MNXR51075